One subsystem of AGORA2 Brevibacterium linens BL2, a genome-scale metabolic model of Brevibacterium linens BL2, version 2.01: 10 reactions and 16 genes.

- L-3-Aminobutyryl-CoA + H+ → crotonoyl-CoA(4-) + Ammonium in the cytosol. 3-aminobutyryl-CoA ammonia-lyase (EC 4.3.1.14), encoded by g.878.peg.2241.
- L-Aspartate 4-semialdehyde + Pyruvate ⇌ 4-hydroxy-tetrahydrodipicolinate + H2O + H+ in the cytosol. 4-hydroxy-tetrahydrodipicolinate synthase, encoded by 321955.4.1140.peg or 321955.4.1258.peg or 321955.4.1478.peg or 321955.4.2444.peg.
- 4-hydroxy-tetrahydrodipicolinate + H+ + NADH ⇌ H2O + NAD+ + 2,3,4,5-Tetrahydrodipicolinate in the cytosol. 4-hydroxy-tetrahydrodipicolinate reductase, encoded by 321955.4.1484.peg.
- H2O + Succinyl-CoA + 2,3,4,5-Tetrahydrodipicolinate → CoA + N-Succinyl-2-L-amino-6-oxoheptanedioate in the cytosol. tetrahydrodipicolinate succinylase (EC 2.3.1.117), encoded by 321955.4.413.peg.
- 2-Oxoglutarate + N-Succinyl-LL-2,6-diaminoheptanedioate ⇌ L-glutamate + N-Succinyl-2-L-amino-6-oxoheptanedioate in the cytosol. succinyldiaminopimelate transaminase (EC 2.6.1.17), encoded by 321955.4.411_10.peg.
- N2-Acetyl-L-aminoadipyl-delta-phosphate + NADPH → N2-Acetyl-L-aminoadipate semialdehyde + NADP+ + phosphate in the cytosol. Lysine biosynthesis AAA pathway 2/AcetylCoA to Lysine, encoded by g.878.peg.909.
- H2O + N6-Acetyl-LL-2,6-diaminoheptanedioate ⇌ LL-2,6-Diaminoheptanedioate + Acetate in the cytosol. N-acetyl-L,L-diaminopimelate deacetylase (EC 3.5.1.47), encoded by 321955.4.3543_17.peg.
- meso-2,6-Diaminoheptanedioate + H+ → CO2 + L-lysine in the cytosol. diaminopimelate decarboxylase (EC 4.1.1.20), encoded by 321955.4.2232_21.peg or 321955.4.2323_22.peg or 321955.4.3207_22.peg.
- H+ + L-lysine → 1,5-Diaminopentane + CO2 in the cytosol. lysine decarboxylase (EC 4.1.1.18), encoded by g.878.peg.2659 or g.878.peg.1076.
- H2O + N-Succinyl-LL-2,6-diaminoheptanedioate → LL-2,6-Diaminoheptanedioate + Succinate in the cytosol. succinyl-diaminopimelate desuccinylase (EC 3.5.1.18), encoded by 321955.4.414.peg.

Subsystem: Lysine metabolism